RNA processing > organelle machinery > pre-mRNA splicing > plastidial RNA splicing > group-II intron splicing > splicing factor (THA8)
Panicum hallii, MapMan bin assignment (PLAZA 5.0)

Identifier: 16.11.4.1.1.7
Parent bin: RNA processing > organelle machinery > pre-mRNA splicing > plastidial RNA splicing > group-II intron splicing

Genes assigned to this bin (1):
- Pahal.2G402900
